D-ribose degradation in Frankliniella occidentalis

Class: Carbohydrate metabolism. Proteins placed by automatic annotation (unreviewed entries).

Sub-pathway: D-ribose 5-phosphate from beta-D-ribopyranose
Step 2 of 2: ribokinase (EC 2.7.1.15). Genes: LOC113218454 (A0A6J1TP59)
  D-ribose + ATP = D-ribose 5-phosphate + ADP + H(+) [RHEA:13697]
